Araha.1682s0001 targets
Arabidopsis halleri, PlantRegMap

Method: promoter scan with the factor's binding motif, no further support

Genes with the motif in their promoter (190):
Araha.30709s0002, Araha.8674s0019, Araha.27014s0007, Araha.28500s0003, Araha.37389s0004, Araha.2133s0001, Araha.22758s0001, Araha.3287s0020, Araha.5785s0005, Araha.31314s0001, Araha.0550s0002, Araha.2490s0016, Araha.1949s0004, Araha.4014s0002, Araha.12995s0003, Araha.31974s0002, Araha.7720s0002, Araha.21010s0012, Araha.11756s0331, Araha.20565s0004, Araha.10656s0016, Araha.11097s0004, Araha.12520s0007, Araha.18004s0007, Araha.65170s0005,
Araha.6302s0001, Araha.13660s0011, Araha.13178s0007, Araha.1164s0003, Araha.16488s0007, Araha.20723s0001, Araha.15042s0001, Araha.5333s0002, Araha.2792s0003, Araha.8614s0008, Araha.4200s0010, Araha.2866s0001, Araha.36475s0001, Araha.4014s0003, Araha.24857s0001, Araha.16481s0001, Araha.2479s0002, Araha.72494s0001, Araha.15540s0001, Araha.46557s0002, Araha.33702s0007, Araha.4056s0008, Araha.27014s0005, Araha.12520s0008, Araha.0138s0004,
Araha.0529s0011, Araha.37560s0005, Araha.3974s0015, Araha.10772s0007, Araha.20936s0002, Araha.16488s0011, Araha.36297s0002, Araha.33322s0005, Araha.2309s0002, Araha.21506s0001, Araha.15996s0003, Araha.1412s0005, Araha.33903s0001, Araha.38138s0001, Araha.0971s0010, Araha.9925s0005, Araha.11209s0005, Araha.6867s0001, Araha.53565s0001, Araha.2212s0002, Araha.13406s0006, Araha.22422s0001, Araha.5826s0010, Araha.3420s0001, Araha.11724s0001,
Araha.14034s0012, Araha.13184s0006, Araha.32752s0003, Araha.10656s0011, Araha.4474s0006, Araha.1949s0003, Araha.1089s0002, Araha.8689s0010, Araha.27348s0004, Araha.4092s0006, Araha.8378s0011, Araha.4820s0025, Araha.41074s0001, Araha.5150s0021, Araha.2459s0003, Araha.4921s0002, Araha.27592s0002, Araha.19411s0002, Araha.3415s0002, Araha.29413s0008, Araha.23368s0019, Araha.0098s0006, Araha.28706s0001, Araha.5506s0001, Araha.7389s0007,
Araha.3199s0024, Araha.17879s0004, Araha.3948s0001, Araha.2633s0002, Araha.68196s0002, Araha.16649s0003, Araha.12375s0001, Araha.10347s0005, Araha.34438s0005, Araha.15627s0016, Araha.0293s0001, Araha.10976s0012, Araha.10347s0004, Araha.3152s0009, Araha.14546s0001, Araha.14387s0004, Araha.16970s0001, Araha.21176s0003, Araha.3975s0007, Araha.11756s0420, Araha.9379s0008, Araha.35441s0001, Araha.12970s0007, Araha.12732s0009, Araha.71984s0002,
Araha.1159s0013, Araha.24172s0002, Araha.16265s0003, Araha.5856s0011, Araha.6040s0004, Araha.17461s0003, Araha.12769s0001, Araha.10772s0008, Araha.58853s0002, Araha.36951s0001, Araha.27401s0001, Araha.21886s0001, Araha.23334s0003, Araha.42864s0002, Araha.3205s0025, Araha.17825s0001, Araha.8148s0006, Araha.3515s0005, Araha.17461s0004, Araha.51012s0002, Araha.7206s0013, Araha.34230s0006, Araha.13587s0001, Araha.3499s0003, Araha.10294s0001,
Araha.2521s0002, Araha.22416s0001, Araha.66707s0001, Araha.31037s0001, Araha.5854s0007, Araha.30828s0010, Araha.14899s0002, Araha.53526s0001, Araha.4353s0017, Araha.31737s0005, Araha.33550s0005, Araha.0122s0003, Araha.2044s0002, Araha.0118s0010, Araha.0074s0002, Araha.25491s0002, Araha.14227s0008, Araha.3287s0010, Araha.29341s0001, Araha.16110s0002, Araha.1835s0007, Araha.0398s0004, Araha.45182s0003, Araha.8477s0001, Araha.18004s0006,
Araha.5814s0003, Araha.15162s0001, Araha.33322s0003, Araha.30530s0001, Araha.16649s0002, Araha.41332s0002, Araha.4531s0011, Araha.8689s0017, Araha.2991s0009, Araha.3372s0002, Araha.3182s0001, Araha.15175s0002, Araha.4625s0002, Araha.3761s0003, Araha.39348s0001
